Photosynthesis > photophosphorylation > photosystem II > assembly > regulatory protein (Psb27)
Micromonas commoda, MapMan bin assignment (PLAZA 5.0)

Identifier: 1.1.1.3.8
Parent bin: Photosynthesis > photophosphorylation > photosystem II > assembly

Genes assigned to this bin (1):
- MCO14G469
